A KEGG organism pathway
Organism: Leisingera caerulea (Prokaryotes > Bacteria > Alphaproteobacteria > Leisingera)
The steps and any description are KEGG's general ones. This genome's genes are matched to them by orthology.

Reaction sequence 1
(1) Palmitoyl-CoA => trans-Hexadec-2-enoyl-CoA. Palmitoyl-CoA + FAD <=> trans-Hexadec-2-enoyl-CoA + FADH2 (R01279, EC 1.3.8.7, 1.3.8.8). Catalysed by acyl-CoA dehydrogenase: K3721_05505, K3721_17940; long-chain-acyl-CoA dehydrogenase: K3721_06695.
(2) trans-Hexadec-2-enoyl-CoA <=> (S)-3-Hydroxyhexadecanoyl-CoA. (S)-3-Hydroxyhexadecanoyl-CoA <=> trans-Hexadec-2-enoyl-CoA + H2O (R04738, EC 4.2.1.17). Catalysed by 3-hydroxyacyl-CoA dehydrogenase / enoyl-CoA hydratase / 3-hydroxybutyryl-CoA epimerase: K3721_06675.
(3) (S)-3-Hydroxyhexadecanoyl-CoA <=> 3-Oxopalmitoyl-CoA. (S)-3-Hydroxyhexadecanoyl-CoA + NAD+ <=> 3-Oxopalmitoyl-CoA + NADH + H+ (R04737, EC 1.1.1.35). Catalysed by 3-hydroxyacyl-CoA dehydrogenase / enoyl-CoA hydratase / 3-hydroxybutyryl-CoA epimerase: K3721_06675; 3-hydroxyacyl-CoA dehydrogenase: K3721_03745.
(4) 3-Oxopalmitoyl-CoA <=> Tetradecanoyl-CoA + Acetyl-CoA. Tetradecanoyl-CoA + Acetyl-CoA <=> CoA + 3-Oxopalmitoyl-CoA (R03991, EC 2.3.1.16). Catalysed by acetyl-CoA acyltransferase: K3721_04190.
(5) Tetradecanoyl-CoA => trans-Tetradec-2-enoyl-CoA. Tetradecanoyl-CoA + FAD <=> trans-Tetradec-2-enoyl-CoA + FADH2 (R03990, EC 1.3.8.7, 1.3.8.8). Catalysed by acyl-CoA dehydrogenase: K3721_05505, K3721_17940; long-chain-acyl-CoA dehydrogenase: K3721_06695.
(6) trans-Tetradec-2-enoyl-CoA <=> (S)-3-Hydroxytetradecanoyl-CoA. (S)-3-Hydroxytetradecanoyl-CoA <=> trans-Tetradec-2-enoyl-CoA + H2O (R04740, EC 4.2.1.17). Catalysed by 3-hydroxyacyl-CoA dehydrogenase / enoyl-CoA hydratase / 3-hydroxybutyryl-CoA epimerase: K3721_06675.
(7) (S)-3-Hydroxytetradecanoyl-CoA <=> 3-Oxotetradecanoyl-CoA. (S)-3-Hydroxytetradecanoyl-CoA + NAD+ <=> 3-Oxotetradecanoyl-CoA + NADH (R04739, EC 1.1.1.35). Catalysed by 3-hydroxyacyl-CoA dehydrogenase / enoyl-CoA hydratase / 3-hydroxybutyryl-CoA epimerase: K3721_06675; 3-hydroxyacyl-CoA dehydrogenase: K3721_03745.
(8) 3-Oxotetradecanoyl-CoA <=> Lauroyl-CoA + Acetyl-CoA. Lauroyl-CoA + Acetyl-CoA <=> CoA + 3-Oxotetradecanoyl-CoA (R03858, EC 2.3.1.16). Catalysed by acetyl-CoA acyltransferase: K3721_04190.
(9) Lauroyl-CoA => 2-trans-Dodecenoyl-CoA. Lauroyl-CoA + FAD <=> 2-trans-Dodecenoyl-CoA + FADH2 (R03857, EC 1.3.8.7, 1.3.8.8). Catalysed by acyl-CoA dehydrogenase: K3721_05505, K3721_17940; long-chain-acyl-CoA dehydrogenase: K3721_06695.
(10) 2-trans-Dodecenoyl-CoA <=> (S)-3-Hydroxydodecanoyl-CoA. (S)-3-Hydroxydodecanoyl-CoA <=> 2-trans-Dodecenoyl-CoA + H2O (R04170, EC 4.2.1.17). Catalysed by 3-hydroxyacyl-CoA dehydrogenase / enoyl-CoA hydratase / 3-hydroxybutyryl-CoA epimerase: K3721_06675.
(11) (S)-3-Hydroxydodecanoyl-CoA <=> 3-Oxododecanoyl-CoA. (S)-3-Hydroxydodecanoyl-CoA + NAD+ <=> 3-Oxododecanoyl-CoA + NADH + H+ (R04741, EC 1.1.1.35). Catalysed by 3-hydroxyacyl-CoA dehydrogenase / enoyl-CoA hydratase / 3-hydroxybutyryl-CoA epimerase: K3721_06675; 3-hydroxyacyl-CoA dehydrogenase: K3721_03745.
(12) 3-Oxododecanoyl-CoA <=> Decanoyl-CoA + Acetyl-CoA. Decanoyl-CoA + Acetyl-CoA <=> CoA + 3-Oxododecanoyl-CoA (R04742, EC 2.3.1.16). Catalysed by acetyl-CoA acyltransferase: K3721_04190.
(13) Decanoyl-CoA => trans-Dec-2-enoyl-CoA. Decanoyl-CoA + FAD <=> trans-Dec-2-enoyl-CoA + FADH2 (R04754, EC 1.3.8.7, 1.3.8.8). Catalysed by acyl-CoA dehydrogenase: K3721_05505, K3721_17940; long-chain-acyl-CoA dehydrogenase: K3721_06695.
(14) trans-Dec-2-enoyl-CoA <=> (S)-Hydroxydecanoyl-CoA. (S)-Hydroxydecanoyl-CoA <=> trans-Dec-2-enoyl-CoA + H2O (R04744, EC 4.2.1.17). Catalysed by 3-hydroxyacyl-CoA dehydrogenase / enoyl-CoA hydratase / 3-hydroxybutyryl-CoA epimerase: K3721_06675.
(15) (S)-Hydroxydecanoyl-CoA <=> 3-Oxodecanoyl-CoA. (S)-Hydroxydecanoyl-CoA + NAD+ <=> 3-Oxodecanoyl-CoA + NADH + H+ (R04743, EC 1.1.1.35). Catalysed by 3-hydroxyacyl-CoA dehydrogenase: K3721_03745.
(16) 3-Oxodecanoyl-CoA <=> Octanoyl-CoA + Acetyl-CoA. Octanoyl-CoA + Acetyl-CoA <=> CoA + 3-Oxodecanoyl-CoA (R03778, EC 2.3.1.16). Catalysed by acetyl-CoA acyltransferase: K3721_04190.
(17) Octanoyl-CoA => trans-Oct-2-enoyl-CoA. Octanoyl-CoA + FAD <=> trans-Oct-2-enoyl-CoA + FADH2 (R03777, EC 1.3.8.7, 1.3.8.8). Catalysed by acyl-CoA dehydrogenase: K3721_05505, K3721_17940; long-chain-acyl-CoA dehydrogenase: K3721_06695.
(18) trans-Oct-2-enoyl-CoA <=> (S)-3-Hydroxyoctanoyl-CoA. (S)-3-Hydroxyoctanoyl-CoA <=> trans-Oct-2-enoyl-CoA + H2O (R04746, EC 4.2.1.17). Catalysed by 3-hydroxyacyl-CoA dehydrogenase / enoyl-CoA hydratase / 3-hydroxybutyryl-CoA epimerase: K3721_06675.
(19) (S)-3-Hydroxyoctanoyl-CoA <=> 3-Oxooctanoyl-CoA. (S)-3-Hydroxyoctanoyl-CoA + NAD+ <=> 3-Oxooctanoyl-CoA + NADH + H+ (R04745, EC 1.1.1.35). Catalysed by 3-hydroxyacyl-CoA dehydrogenase / enoyl-CoA hydratase / 3-hydroxybutyryl-CoA epimerase: K3721_06675; 3-hydroxyacyl-CoA dehydrogenase: K3721_03745.
(20) 3-Oxooctanoyl-CoA <=> Hexanoyl-CoA + Acetyl-CoA. Hexanoyl-CoA + Acetyl-CoA <=> CoA + 3-Oxooctanoyl-CoA (R04747, EC 2.3.1.16). Catalysed by acetyl-CoA acyltransferase: K3721_04190.
(21) Hexanoyl-CoA => trans-Hex-2-enoyl-CoA. Hexanoyl-CoA + FAD <=> trans-Hex-2-enoyl-CoA + FADH2 (R04751, EC 1.3.8.7, 1.3.8.8). Catalysed by acyl-CoA dehydrogenase: K3721_05505, K3721_17940; long-chain-acyl-CoA dehydrogenase: K3721_06695.
(22) trans-Hex-2-enoyl-CoA <=> (S)-Hydroxyhexanoyl-CoA. (S)-Hydroxyhexanoyl-CoA <=> trans-Hex-2-enoyl-CoA + H2O (R04749, EC 4.2.1.17). Catalysed by 3-hydroxyacyl-CoA dehydrogenase / enoyl-CoA hydratase / 3-hydroxybutyryl-CoA epimerase: K3721_06675.
(23) (S)-Hydroxyhexanoyl-CoA <=> 3-Oxohexanoyl-CoA. (S)-Hydroxyhexanoyl-CoA + NAD+ <=> 3-Oxohexanoyl-CoA + NADH + H+ (R04748, EC 1.1.1.35). Catalysed by 3-hydroxyacyl-CoA dehydrogenase / enoyl-CoA hydratase / 3-hydroxybutyryl-CoA epimerase: K3721_06675; 3-hydroxyacyl-CoA dehydrogenase: K3721_03745.
(24) 3-Oxohexanoyl-CoA <=> Butanoyl-CoA + Acetyl-CoA. Acetyl-CoA + Butanoyl-CoA <=> CoA + 3-Oxohexanoyl-CoA (R01177, EC 2.3.1.16, 2.3.1.9). Catalysed by acetyl-CoA C-acetyltransferase: K3721_21770, K3721_03290, K3721_04190, K3721_06685, K3721_16895, K3721_18615.
(25) Butanoyl-CoA => Crotonoyl-CoA. Butanoyl-CoA + FAD <=> FADH2 + Crotonoyl-CoA (R01175, EC 1.3.8.7). Catalysed by acyl-CoA dehydrogenase: K3721_05505, K3721_17940.
(26) Crotonoyl-CoA <=> (S)-3-Hydroxybutanoyl-CoA. (S)-3-Hydroxybutanoyl-CoA <=> Crotonoyl-CoA + H2O (R03026, EC 4.2.1.17). Catalysed by 3-hydroxyacyl-CoA dehydrogenase / enoyl-CoA hydratase / 3-hydroxybutyryl-CoA epimerase: K3721_06675.
(27) (S)-3-Hydroxybutanoyl-CoA <=> Acetoacetyl-CoA. (S)-3-Hydroxybutanoyl-CoA + NAD+ <=> Acetoacetyl-CoA + NADH + H+ (R01975, EC 1.1.1.35). Catalysed by 3-hydroxyacyl-CoA dehydrogenase / enoyl-CoA hydratase / 3-hydroxybutyryl-CoA epimerase: K3721_06675; 3-hydroxyacyl-CoA dehydrogenase: K3721_03745.
(28) Acetoacetyl-CoA <=> Acetyl-CoA. 2 Acetyl-CoA <=> CoA + Acetoacetyl-CoA (R00238, EC 2.3.1.16, 2.3.1.9). Catalysed by acetyl-CoA C-acetyltransferase: K3721_21770, K3721_03290, K3721_04190, K3721_06685, K3721_16895, K3721_18615.

Further reactions
* Hexadecanoic acid <=> Palmitoyl-CoA. ATP + Hexadecanoic acid + CoA <=> AMP + Palmitoyl-CoA + Diphosphate (R01280, EC 6.2.1.3). Catalysed by long-chain-fatty-acid---CoA ligase: K3721_00210, K3721_06990, K3721_09835, K3721_09845.
* (S)-3-Hydroxybutanoyl-CoA <=> (R)-3-Hydroxybutanoyl-CoA (R03276, EC 5.1.2.3). Catalysed by 3-hydroxyacyl-CoA dehydrogenase / enoyl-CoA hydratase / 3-hydroxybutyryl-CoA epimerase: K3721_06675.
* Glutaryl-CoA => Crotonoyl-CoA. Glutaryl-CoA + FAD <=> FADH2 + Crotonoyl-CoA + CO2 (R02487, EC 1.3.8.6). Catalysed by glutaryl-CoA dehydrogenase: K3721_08565.
* Primary alcohol <=> Aldehyde. Primary alcohol + NAD+ <=> Aldehyde + NADH + H+ (R00623, EC 1.1.1.1). Catalysed by S-(hydroxymethyl)glutathione dehydrogenase / alcohol dehydrogenase: K3721_13670; alcohol dehydrogenase, propanol-preferring: K3721_21975.
* Aldehyde <=> Fatty acid. Aldehyde + NAD+ + H2O <=> Fatty acid + NADH + H+ (R00631, EC 1.2.1.3). Catalysed by aldehyde dehydrogenase (NAD+): K3721_00090, K3721_00135, K3721_09850, K3721_16775, K3721_19895, K3721_20010.
* Fatty acid => omega-Hydroxy fatty acid. Fatty acid + Oxygen + 2 Reduced rubredoxin + 2 H+ <=> omega-Hydroxy fatty acid + 2 Oxidized rubredoxin + H2O (R01347, EC 1.14.15.3). Catalysed by alkane 1-monooxygenase: K3721_17090.
* Oxidized rubredoxin => Reduced rubredoxin. 2 Reduced rubredoxin + NAD+ + H+ <=> 2 Oxidized rubredoxin + NADH (R02000, EC 1.18.1.3). Catalysed by 3-phenylpropionate/trans-cinnamate dioxygenase ferredoxin reductase component: K3721_01810.
* Reduced rubredoxin + Alkane => Primary alcohol + Oxidized rubredoxin. Alkane + 2 Reduced rubredoxin + Oxygen + 2 H+ <=> 2 Oxidized rubredoxin + Primary alcohol + H2O (R02281, EC 1.14.15.3). Catalysed by alkane 1-monooxygenase: K3721_17090.

The pathway described above: Fatty acid degradation - Leisingera caerulea
KEGG pathway lcae00071
Class: Metabolism > Lipid metabolism

Modules complete in this genome
* beta-Oxidation, acyl-CoA synthesis (M00086)
* beta-Oxidation (M00087)
